Propanoate metabolism in Streptacidiphilus albus JL83
Subsystem of EMBL GEMs Streptacidiphilus albus JL83, a genome-scale metabolic model of Streptacidiphilus albus JL83. It holds 3 reactions and 9 genes.
The model file names no subsystems; reactions are grouped by the subsystem or pathway that their identifiers have in BiGG, VMH, KEGG or MetaCyc, so a group may be only a fragment of its pathway.

- ATP + CoA + Propionate (n-C3:0) -> AMP + Propanoyl-CoA + Diphosphate in the cytosol. Acetyl-CoA synthase (propionate) (EC 6.2.1.17), encoded by WP_034087245.1 or WP_034089593.1 or WP_081982653.1.
- ATP + Bicarbonate + Propanoyl-CoA -> ADP + H+ + (S)-Methylmalonyl-CoA + Phosphate in the cytosol. Propionyl-CoA carboxylase (EC 6.4.1.3), encoded by WP_081983374.1 or (WP_034088574.1 and WP_034091727.1) or (WP_034091727.1 and WP_052070346.1) or (WP_034092979.1 and WP_052070346.1).
- CoA + NAD+ + (S)-Methylmalonate semialdehyde -> CO2 + NADH + Propanoyl-CoA in the cytosol. (S)-Methylmalonate semialdehyde:NAD+ oxidoreductase (CoA-propanoylating) (EC 1.2.1.27), encoded by WP_081982617.1.